# Folate transport and metabolism - Vanderwaltozyma polyspora
KEGG pathway vpo04981
Organism: Vanderwaltozyma polyspora (Eukaryotes > Fungi > Ascomycetes > Saccharomycetes)
The steps and any description are KEGG's general ones. This genome's genes are matched to them by orthology.
Class: Organismal Systems > Digestive system

Genes:
* Kpol_265p3: hypothetical protein [K01934; EC 6.3.3.2]
* Kpol_1050p36: hypothetical protein [K00288; EC 1.5.1.5, 3.5.4.9, 6.3.4.3]
* Kpol_243p3: hypothetical protein [K00288; EC 1.5.1.5, 3.5.4.9, 6.3.4.3]
* Kpol_1007p12: hypothetical protein [K25004; EC 1.5.1.53]
* Kpol_223p6: hypothetical protein [K25004; EC 1.5.1.53]
* Kpol_1033p28: hypothetical protein [K05665; EC 7.6.2.3]
* Kpol_1041p45: hypothetical protein [K05665; EC 7.6.2.3]
* Kpol_1060p7: hypothetical protein [K05665; EC 7.6.2.3]
* Kpol_1050p16: hypothetical protein [K05681]
* Kpol_1072p18: hypothetical protein [K01930; EC 6.3.2.17]
* Kpol_1072p26: hypothetical protein [K00287; EC 1.5.1.3]
* Kpol_1035p36: hypothetical protein [K00600; EC 2.1.2.1]
* Kpol_1058p20: hypothetical protein [K00600; EC 2.1.2.1]
* Kpol_1018p80: hypothetical protein [K00560; EC 2.1.1.45]
* Kpol_1068p7: hypothetical protein [K00547; EC 2.1.1.10]
